A KEGG organism pathway
Organism: Rhodocyclaceae bacterium Thauera-like (Prokaryotes > Bacteria > Betaproteobacteria > unclassified Rhodocyclaceae)
Genes are placed on KEGG's reference pathway by orthology. The organism may not use every step.

Interactions and regulation (reference wiring, genes placed by orthology):
B4966_14955 [ptsI] activates B4966_14950 [ptsH] by phosphorylation.
B4966_14950 [ptsH] activates B4966_14945 [manXa] by phosphorylation.
B4966_14945 [manXa] is linked to D-Mannose 6-phosphate (relation type not given).
D-Mannose is linked to B4966_14945 [manXa] (relation type not given).
Nitrogen is linked to B4966_14330 [ptsN] (relation type not given).

Genes:
B4966_14955: phosphoenolpyruvate--protein phosphotransferase [K08483; EC 2.7.3.9]
B4966_14950: phosphocarrier protein HPr [K02784]
B4966_14945: PTS fructose transporter subunit IIA [K02793; EC 2.7.1.191]
B4966_14330: PTS IIA-like nitrogen-regulatory protein PtsN [K02806; EC 2.7.1.-]

The pathway described above: Phosphotransferase system (PTS) - Rhodocyclaceae bacterium Thauera-like
KEGG pathway rbh02060
Class: Environmental Information Processing > Membrane transport
